D-ribose degradation in Streptomyces variegatus

Class: Carbohydrate metabolism. Proteins placed by automatic annotation (unreviewed entries).

Sub-pathway: D-ribose 5-phosphate from beta-D-ribopyranose
Step 1 of 2: D-ribose pyranase (EC 5.4.99.62). Genes: rbsD (UK15_02700, A0A0M2GU84)
  beta-D-ribopyranose = beta-D-ribofuranose [RHEA:25432]
Step 2 of 2: ribokinase (EC 2.7.1.15). Genes: rbsK (UK15_02705, A0A0M2GUT7)
  D-ribose + ATP = D-ribose 5-phosphate + ADP + H(+) [RHEA:13697]
